Organism: Ananas comosus
Source: MapMan bin assignment (PLAZA 5.0)

Genes assigned to this bin (3):
- Aco007916
- Aco026431
- LOC109715513 (leucine-rich repeat receptor-like tyrosine-protein kinase PXC3)

MapMan bin: Protein modification > phosphorylation > TKL protein kinase superfamily > LRR-X protein kinase families > protein kinase (LRR-Xc)
Identifier: 18.4.1.10.3
Parent bin: Protein modification > phosphorylation > TKL protein kinase superfamily > LRR-X protein kinase families
